Protein neddylation in Dimargaris cristalligena

Class: Protein modification. Proteins placed by automatic annotation (unreviewed entries).

Other members. Genes: BJ085DRAFT_42318 (A0A4P9ZSD8)
